Mycolic acid biosynthesis - Candidatus Lucifugimonas marina
KEGG pathway lmaj00074
Organism: Candidatus Lucifugimonas marina (Prokaryotes > Bacteria > Chloroflexota > Lucifugimonas)
The steps and any description are KEGG's general ones. This genome's genes are matched to them by orthology.
Only part of this genome's gene assignments is listed here.
Class: Metabolism > Lipid metabolism

Mycolic acids are alpha-alkyl, beta-hydroxy long-chain fatty acids, which are essential components of the cell walls of mycobacteria and related bacteria such as Nocardia and Rhodococcus. The structures of mycolic acids are composed of a meromycolic chain and an alpha-branch. Functional groups and carbon chain lengths vary depending on the genus, species and strain levels of bacteria. Corynebacteria also synthesize mycolic acids, called corynomycolic acids, which are shorter and less modified than mycobacterial mycolic acids. In mycobacteria, the biosynthetic pathway starts with de novo synthesis and elongation of fatty acids by FAS I and FAS II, respectively. FAS II products undergo further elongation, desaturation and modification to produce meromycolic acids, while carboxylation of very-long-chain acyl-CoA further elongated by FAS I yields carboxyacyl-CoA (alpha-branch). Mycolic beta-ketoester formed by condensation of the activated meromycolic chain and the carboxylated acyl chain, upon reduction, leads to the mature mycolate, TMM (trehalose monomycolate). Mycolyltransferase (Ag85) then catalyzes the transfer of a mycolate from TMM to the cell wall arabinogalactan and to other TMMs to form mAGP and TDM (trehalose dimycolate), respectively.

Reactions
Malonyl-CoA + Acyl-carrier protein => Malonyl-[acyl-carrier protein]. Malonyl-CoA + Acyl-carrier protein <=> CoA + Malonyl-[acyl-carrier protein] (R01626, EC 2.3.1.39). Catalysed by [acyl-carrier-protein] S-malonyltransferase: fabD (GKN94_02410).
Apo-[acyl-carrier protein] => Acyl-carrier protein. CoA + Apo-[acyl-carrier protein] <=> Adenosine 3',5'-bisphosphate + Acyl-carrier protein (R01625, EC 2.7.8.7). Catalysed by holo-[acyl-carrier protein] synthase: acpS (GKN94_05205).
